Organism: Promineifilum breve (SeqCode). Proteins placed by automatic annotation (unreviewed entries).

Sub-pathway: FMN from riboflavin (ATP route)
Step 1 of 1: riboflavin kinase (EC 2.7.1.26); FAD synthase (EC 2.7.7.2). Genes: CFX0092_A2104 (A0A160T2V6)
  riboflavin + ATP = FMN + ADP + H(+) [RHEA:14357]
  FMN + ATP + H(+) = FAD + diphosphate [RHEA:17237]

Pathway: FMN biosynthesis (cofactor biosynthesis) in Promineifilum breve (SeqCode).
